Stenotrophomonas indicatrix MGMM10
==================================

Carbohydrate-active enzymes of this genome, by CAZy family (locus or protein name [GenBank protein]).
Taxonomy ID: 2045451
Lineage: cellular organisms; Bacteria; Pseudomonadati; Pseudomonadota; Gammaproteobacteria; Lysobacterales; Lysobacteraceae; Stenotrophomonas
Glycoside Hydrolases (GH) in 45 proteins; GlycosylTransferases (GT) in 38 proteins; Polysaccharide Lyases (PL) in 2 proteins; Carbohydrate Esterases (CE) in 6 proteins; Auxiliary Activitys (AA) in 2 proteins; Carbohydrate-Binding Modules (CBM) in 15 proteins

GH2
  QIF44_01050 [WGV54953.1]
GH3
  QIF44_10755 [WGV52804.1]
  QIF44_00215 [WGV54796.1]
  QIF44_08060 (NagZ) [WGV56264.1]
  QIF44_16510 [WGV53881.1]
  QIF44_16485 [WGV53876.1]
GH13
  QIF44_09085 [WGV56460.1]
  QIF44_09060 [WGV56455.1]
GH15
  QIF44_18550 [WGV54270.1]
GH18
  QIF44_20035 [WGV54543.1]
GH19
  QIF44_06590 [WGV55985.1]
  QIF44_07025 [WGV56069.1]
GH20
  QIF44_08600 [WGV56370.1]
GH23
  QIF44_03025 [WGV55313.1]
  QIF44_20260 [WGV54584.1]
  QIF44_08675 [WGV56384.1]
GH23+CBM50
  QIF44_19340 [WGV54416.1]
  QIF44_15920 [WGV53777.1]
GH24
  QIF44_18310 [WGV54223.1]
GH31+CBM32+CBM51
  QIF44_13690 [WGV56790.1]
GH43
  QIF44_16475 [WGV56809.1]
GH43+CBM91
  QIF44_16490 [WGV53877.1]
  QIF44_05030 [WGV55688.1]
GH67
  QIF44_16500 [WGV53879.1]
GH73
  QIF44_16130 (FlgJ) [WGV53811.1]
GH92
  QIF44_01075 [WGV56860.1]
  QIF44_17100 [WGV53994.1]
  QIF44_17635 [WGV54097.1]
  QIF44_14970 [WGV53601.1]
GH97
  QIF44_09070 [WGV56457.1]
GH102
  QIF44_04480 [WGV55581.1]
GH103
  QIF44_08495 (MltB) [WGV56350.1]
  QIF44_14595 [WGV56796.1]
GH109
  QIF44_13680 [WGV53357.1]
GH144
  QIF44_07570 [WGV56174.1]
GH186
  QIF44_04925 [WGV55667.1]
GHnc
  QIF44_06640 [WGV55995.1]
  QIF44_04250 [WGV55538.1]
  QIF44_08500 [WGV56351.1]
  QIF44_15735 (MltG) [WGV53746.1]
GT1
  QIF44_14370 [WGV53489.1]
GT2
  QIF44_05590 [WGV55797.1]
  QIF44_14415 [WGV53498.1]
  QIF44_08255 [WGV56302.1]
  QIF44_18620 [WGV54284.1]
  QIF44_12050 (MdoH) [WGV53049.1]
  QIF44_11625 [WGV52965.1]
  QIF44_07750 (PgaC) [WGV56205.1]
  QIF44_12280 [WGV53090.1]
  QIF44_05530 [WGV55785.1]
  QIF44_14185 [WGV53454.1]
  QIF44_05820 [WGV55842.1]
GT4
  QIF44_14980 [WGV53603.1]
  QIF44_00515 [WGV54852.1]
  QIF44_18635 [WGV54287.1]
  QIF44_19215 [WGV54391.1]
  QIF44_05480 [WGV55775.1]
GT4+GT4+GT4
  QIF44_05500 [WGV55779.1]
GT19
  QIF44_03580 (LpxB) [WGV56882.1]
GT20
  QIF44_18555 (OtsA) [WGV54271.1]
GT25+GH16
  QIF44_16410 [WGV53864.1]
GT28
  QIF44_06105 (MurG) [WGV55896.1]
GT30
  QIF44_15000 (WaaA) [WGV53607.1]
GT41
  QIF44_11130 [WGV52877.1]
GT51
  QIF44_21005 (PbpC) [WGV54724.1]
  QIF44_08260 (MtgA) [WGV56303.1]
  QIF44_11630 (MrcB) [WGV52966.1]
  QIF44_19000 [WGV56830.1]
GT84+GH189+GH94
  QIF44_16665 [WGV53910.1]
GT119
  QIF44_08485 (RodA) [WGV56348.1]
  QIF44_11640 (RodA) [WGV52968.1]
  QIF44_06100 (FtsW) [WGV55895.1]
GT121
  QIF44_12285 (fragment) [WGV56782.1]
  QIF44_14985 [WGV53604.1]
GTnc
  QIF44_16405 (fragment) [WGV53863.1]
  QIF44_05815 [WGV55841.1]
  QIF44_18645 [WGV54289.1]
  QIF44_05840 [WGV55846.1]
PL6
  QIF44_08370 [WGV56325.1]
PL17
  QIF44_08375 [WGV56326.1]
CE4+GHnc
  QIF44_07745 (PgaB) [WGV56204.1]
CE9
  QIF44_08630 (NagA) [WGV56376.1]
  QIF44_13715 [WGV53363.1]
CE11
  QIF44_06135 (LpxC) [WGV55902.1]
CE12
  QIF44_05010 [WGV55684.1]
CE20
  QIF44_16495 [WGV53878.1]
AA10+CBM73
  QIF44_13980 [WGV53415.1]
  QIF44_13985 [WGV53416.1]
CBM12+GH18
  QIF44_05740 [WGV55826.1]
CBM13+CBM13
  QIF44_15685 [WGV53737.1]
CBM32
  QIF44_01535 [WGV55044.1]
  QIF44_07550 [WGV56170.1]
CBM50
  QIF44_12310 [WGV53095.1]
  QIF44_02475 [WGV55218.1]
  QIF44_12755 [WGV53182.1]